EMBL GEMs Aureimonas altamirensis DSM 21988: Pyruvate metabolism
Organism: Aureimonas altamirensis DSM 21988
10 reactions and 11 genes.
The model file names no subsystems; reactions are grouped by the subsystem or pathway that their identifiers have in BiGG, VMH, KEGG or MetaCyc, so a group may be only a fragment of its pathway.

reaction | equation | compartment | EC | gene rule | PMID
ACKr: Acetate kinase | Acetate + ATP ⇌ Acetyl phosphate + ADP | cytosol | 2.7.2.15 | WP_060608874.1 | -
PTAr: Phosphotransacetylase | Acetyl-CoA + Phosphate ⇌ Acetyl phosphate + Coenzyme A | cytosol | 2.3.1.8 | WP_060608870.1 or WP_073469100.1 | -
ACS: Acetyl-CoA synthetase | Acetate + ATP + Coenzyme A → Acetyl-CoA + AMP + Diphosphate | cytosol | 6.2.1.1 | WP_060606661.1 or WP_060610508.1 | -
ALR3: Aldose reductase (acetol) | Acetol + H+ + Nicotinamide adenine dinucleotide phosphate - reduced → (S)-Propane-1,2-diol + Nicotinamide adenine dinucleotide phosphate | cytosol | - | - | -
DMALRED: (S)-Malate:(acceptor) oxidoreductase | Flavin adenine dinucleotide oxidized + L-Malate → Flavin adenine dinucleotide reduced + Oxaloacetate | cytosol | 1.1.5.4 | WP_082646899.1 | -
OAADC: Oxaloacetate decarboxylase | H+ + Oxaloacetate → CO2 + Pyruvate | cytosol | 4.1.1.3 | WP_060609774.1 | -
LDH_D: D-lactate dehydrogenase | D-Lactate + Nicotinamide adenine dinucleotide ⇌ H+ + Nicotinamide adenine dinucleotide - reduced + Pyruvate | cytosol | 1.1.1.28 | WP_060607919.1 | -
LALDO: D-Lactaldehyde NAD+ oxidoreductase (glutathione-formylating) | Reduced glutathione + D-Lactaldehyde + Nicotinamide adenine dinucleotide ⇌ H+ + (R)-S-Lactoylglutathione + Nicotinamide adenine dinucleotide - reduced | cytosol | - | WP_039194858.1 | -
ALCD2ir: Alcohol dehydrogenase  reverse rxn  acetaldehyde   ethanol | Acetaldehyde + H+ + Nicotinamide adenine dinucleotide - reduced → Ethanol + Nicotinamide adenine dinucleotide | cytosol | 1.1.1.71 | WP_060607376.1 | -
ALCD2x: Alcohol dehydrogenase (ethanol) | Ethanol + Nicotinamide adenine dinucleotide ⇌ Acetaldehyde + H+ + Nicotinamide adenine dinucleotide - reduced | cytosol | 1.1.1.71 | WP_039194858.1 or WP_060604457.1 or WP_060607376.1 | -